Molybdopterin biosynthesis in Flaviflexus salsibiostraticola

Class: Cofactor biosynthesis. Proteins placed by automatic annotation (unreviewed entries).

Member: molybdopterin molybdotransferase (EC 2.10.1.1). Genes: EJO69_07420 (A0A3Q8WTW6), EJO69_09780 (A0A3S8ZB20)
  adenylyl-molybdopterin + molybdate = Mo-molybdopterin + AMP + H(+) [RHEA:35047]
Member: GTP 3',8-cyclase (EC 4.1.99.22). Genes: moaA (EJO69_07365, A0A3Q8WTT0)
  GTP + AH2 + S-adenosyl-L-methionine = (8S)-3',8-cyclo-7,8-dihydroguanosine 5'-triphosphate + 5'-deoxyadenosine + L-methionine + A + H(+) [RHEA:49576]
Member: cyclic pyranopterin monophosphate synthase (EC 4.6.1.17). Genes: moaC (EJO69_07425, A0A3S8Z9G5)
  (8S)-3',8-cyclo-7,8-dihydroguanosine 5'-triphosphate = cyclic pyranopterin phosphate + diphosphate [RHEA:49580]
Other members. Genes: EJO69_07410 (A0A3Q8WVJ6)
